Organism: Mus musculus (translated from human by orthology)

Regulation collected from pathway and interaction resources:
1. E2f4 (Transcription factor E2F4) regulates transcription of [this gene product] [HTRIdb; PMID 17531812]

Target: Prr23a1
Identifier: G3UW32